# One carbon pool by folate - Bacteroides ovatus
KEGG pathway boa00670
Organism: Bacteroides ovatus (Prokaryotes > Bacteria > Bacteroidota > Bacteroides)
Derived from the reference map by orthology, which does not show that the pathway is active here.
Class: Metabolism > Metabolism of cofactors and vitamins

[C1-unit interconversion, prokaryotes (module M00140, complete in this genome)]
Step 1: Tetrahydrofolate <=> 5,10-Methylenetetrahydrofolate. 5,10-Methylenetetrahydrofolate + Glycine + H2O <=> Tetrahydrofolate + L-Serine (R00945, EC 2.1.2.1). Catalysed by glycine hydroxymethyltransferase: glyA (Bovatus_00908).
Step 2: 5,10-Methylenetetrahydrofolate <=> 5,10-Methenyltetrahydrofolate. 5,10-Methylenetetrahydrofolate + NADP+ <=> 5,10-Methenyltetrahydrofolate + NADPH (R01220, EC 1.5.1.5). Catalysed by methylenetetrahydrofolate dehydrogenase (NADP+) / methenyltetrahydrofolate cyclohydrolase: folD (Bovatus_01685).
Step 3: 5,10-Methenyltetrahydrofolate <=> 10-Formyltetrahydrofolate. 5,10-Methenyltetrahydrofolate + H2O <=> 10-Formyltetrahydrofolate + H+ (R01655, EC 3.5.4.9). Catalysed by methylenetetrahydrofolate dehydrogenase (NADP+) / methenyltetrahydrofolate cyclohydrolase: folD; methenyltetrahydrofolate cyclohydrolase: fchA (Bovatus_02749).
Step 4: 10-Formyltetrahydrofolate <=> Tetrahydrofolate. Tetrahydrofolate + Formate + ATP <=> ADP + Orthophosphate + 10-Formyltetrahydrofolate (R00943, EC 6.3.4.3). Catalysed by formate--tetrahydrofolate ligase: fhs (Bovatus_00909).

[Methionine degradation (module M00035, partly present)]
Step 1: L-Methionine => S-Adenosyl-L-methionine. Orthophosphate + Diphosphate + S-Adenosyl-L-methionine <=> ATP + L-Methionine + H2O (R00177, EC 2.5.1.6). Catalysed by S-adenosylmethionine synthetase: metK (Bovatus_03300).
Step 2: S-Adenosyl-L-methionine => S-Adenosyl-L-homocysteine. S-Adenosyl-L-methionine + DNA cytosine <=> S-Adenosyl-L-homocysteine + 5-Methylcytosine in DNA (R04858, EC 2.1.1.37). Catalysed by DNA (cytosine-5)-methyltransferase 1: aplIM (Bovatus_02619).
Step 3: S-Adenosyl-L-homocysteine => L-Homocysteine. S-Adenosyl-L-homocysteine + H2O <=> Adenosine + L-Homocysteine (R00192, EC 3.13.2.1). Catalysed by adenosylhomocysteinase: ahcY (Bovatus_02863).
Step 4: L-Serine + L-Homocysteine => L-Cystathionine. Reaction R01290. No gene is listed for this step.

[Further reactions]
5-Methyltetrahydrofolate <=> Tetrahydrofolate. 5-Methyltetrahydrofolate + L-Homocysteine <=> Tetrahydrofolate + L-Methionine (R00946, EC 2.1.1.13). Catalysed by 5-methyltetrahydrofolate--homocysteine methyltransferase: metH_1 (Bovatus_00072).
Tetrahydrofolate <=> 5,10-Methylenetetrahydrofolate. [Protein]-S8-aminomethyldihydrolipoyllysine + Tetrahydrofolate <=> Dihydrolipoylprotein + 5,10-Methylenetetrahydrofolate + Ammonia (R04125, EC 2.1.2.10). Catalysed by glycine cleavage system T protein (aminomethyltransferase): gcvT (Bovatus_04775).
5,10-Methylenetetrahydrofolate <=> Dihydrofolate. dUMP + 5,10-Methylenetetrahydrofolate <=> Dihydrofolate + dTMP (R02101, EC 2.1.1.45). Catalysed by thymidylate synthase: thyA2 (Bovatus_02076).
Dihydrofolate <=> Tetrahydrofolate. Tetrahydrofolate + NAD+ <=> Dihydrofolate + NADH + H+ (R00936, EC 1.5.1.3). Catalysed by dihydrofolate reductase: folA (Bovatus_02077).
Dihydrofolate <=> Tetrahydrofolate. Tetrahydrofolate + NADP+ <=> Dihydrofolate + NADPH + H+ (R00939, EC 1.5.1.3). Catalysed by dihydrofolate reductase: folA.
5,10-Methylenetetrahydrofolate => 5-Methyltetrahydrofolate. 5-Methyltetrahydrofolate + NAD+ <=> 5,10-Methylenetetrahydrofolate + NADH + H+ (R07168, EC 1.5.1.54). Catalysed by methylenetetrahydrofolate reductase (NADH): metF (Bovatus_03947).
5,10-Methenyltetrahydrofolate => Folinic acid. Folinic acid <=> 5,10-Methenyltetrahydrofolate + H2O (R02300, EC 2.1.2.10). Catalysed by glycine cleavage system T protein (aminomethyltransferase): gcvT.
Folinic acid => 5,10-Methenyltetrahydrofolate. ATP + Folinic acid + H+ <=> ADP + Orthophosphate + 5,10-Methenyltetrahydrofolate (R02301, EC 6.3.3.2). Catalysed by glutamate formiminotransferase / 5-formyltetrahydrofolate cyclo-ligase: Bovatus_02751; 5-formyltetrahydrofolate cyclo-ligase: Bovatus_04525.
5-Formiminotetrahydrofolate <=> Tetrahydrofolate. 5-Formiminotetrahydrofolate + L-Glutamate <=> Tetrahydrofolate + N-Formimino-L-glutamate (R02287, EC 2.1.2.5). Catalysed by glutamate formiminotransferase / 5-formyltetrahydrofolate cyclo-ligase: Bovatus_02751.
5,10-Methenyltetrahydrofolate => Tetrahydrofolate. 5'-Phosphoribosylglycinamide + 5,10-Methenyltetrahydrofolate + H2O <=> 5'-Phosphoribosyl-N-formylglycinamide + Tetrahydrofolate (R04326, EC 2.1.2.2). Catalysed by phosphoribosylglycinamide formyltransferase 1: purN (Bovatus_03492).
Folinic acid => Tetrahydrofolate. Folinic acid + L-Glutamate <=> Tetrahydrofolate + N-Formyl-L-glutamate (R03189, EC 2.1.2.5). Catalysed by glutamate formiminotransferase / 5-formyltetrahydrofolate cyclo-ligase: Bovatus_02751.
10-Formyltetrahydrofolate => Tetrahydrofolate. 10-Formyltetrahydrofolate + H2O <=> Formate + Tetrahydrofolate (R00944, EC 3.5.1.10). Catalysed by formyltetrahydrofolate deformylase: purU (Bovatus_01415).
10-Formyltetrahydrofolate <=> Tetrahydrofolate. 10-Formyltetrahydrofolate + 5'-Phosphoribosylglycinamide <=> Tetrahydrofolate + 5'-Phosphoribosyl-N-formylglycinamide (R04325, EC 2.1.2.2). Catalysed by phosphoribosylglycinamide formyltransferase 1: purN.
10-Formyltetrahydrofolate <=> Tetrahydrofolate. 10-Formyltetrahydrofolate + 1-(5'-Phosphoribosyl)-5-amino-4-imidazolecarboxamide <=> Tetrahydrofolate + 1-(5'-Phosphoribosyl)-5-formamido-4-imidazolecarboxamide (R04560, EC 2.1.2.3). Catalysed by phosphoribosylaminoimidazolecarboxamide formyltransferase / IMP cyclohydrolase: purH_1 (Bovatus_01231), purH_2 (Bovatus_03938).
Folate => Tetrahydrofolate. Tetrahydrofolate + 2 NAD+ <=> Folate + 2 NADH + 2 H+ (R00937, EC 1.5.1.3). Catalysed by dihydrofolate reductase: folA.
Folate => Tetrahydrofolate. Tetrahydrofolate + 2 NADP+ <=> Folate + 2 NADPH + 2 H+ (R00940, EC 1.5.1.3). Catalysed by dihydrofolate reductase: folA.
Folate <=> Dihydrofolate. Dihydrofolate + NAD+ <=> Folate + NADH + H+ (R02235, EC 1.5.1.3). Catalysed by dihydrofolate reductase: folA.
Folate <=> Dihydrofolate. Dihydrofolate + NADP+ <=> Folate + NADPH + H+ (R02236, EC 1.5.1.3). Catalysed by dihydrofolate reductase: folA.

[Other genes on the map]
gcvP (Bovatus_00517): Glycine dehydrogenase (decarboxylating) [K00281; EC 1.4.4.2]
lpd (Bovatus_00154): Dihydrolipoyl dehydrogenase [K00382; EC 1.8.1.4]
Bovatus_03272: Dihydrolipoyl dehydrogenase [K00382; EC 1.8.1.4]
gcvH (Bovatus_02671): Glycine cleavage system H protein [K02437]

[Modules complete in this genome]
Tetrahydrofolate biosynthesis, GTP => THF (M00126)
C1-unit interconversion, prokaryotes (M00140)
Glycine cleavage system (M00621)
